Gut microbiome atlas model msp_0954: Terpenoid backbone biosynthesis
Organism: unclassified Sutterellaceae (metagenomic species pangenome msp_0954)
13 reactions.
The model file names no subsystems; reactions are grouped by the subsystem or pathway that their identifiers have in BiGG, VMH, KEGG or MetaCyc, so a group may be only a fragment of its pathway.

reaction | equation | compartment | EC | gene rule | PMID
rxn01500: (R)-Mevalonate:NAD+ oxidoreductase (CoA-acetylating) | 2 NAD + CoA + Mevalonic acid ⇌ 2 NADH + 2 H+ + HMG-CoA | cytosol | 1.1.1.88 | - | -
rxn02322: ATP:(R)-5-phosphomevalonate phosphotransferase | ATP + 5-phosphomevalonate ⇌ ADP + 5-diphosphomevalonate | cytosol | 2.7.4.2 | - | -
rxn00829: ATP:(R)-5-diphosphomevalonate carboxy-lyase (dehydrating) | ATP + 5-diphosphomevalonate → ADP + Phosphate + CO2 + Isopentenyldiphosphate | cytosol | 4.1.1.33 | - | -
rxn00830: Isopentenyl-diphosphate delta3-delta2-isomerase | Isopentenyldiphosphate ⇌ DMAPP | cytosol | 5.3.3.2 | - | -
rxn01213: Dimethylallyl-diphosphate:isopentenyl-diphosphate | Isopentenyldiphosphate + DMAPP → PPi + Geranyldiphosphate | cytosol | 2.5.1.1, 2.5.1.10, 2.5.1.29 | - | -
rxn01466: Geranyl-diphosphate:isopentenyl-diphosphate geranyltrans-transferase | Isopentenyldiphosphate + Geranyldiphosphate → PPi + Farnesyldiphosphate | cytosol | 2.5.1.1, 2.5.1.10, 2.5.1.29 | - | -
rxn10785: decaprenyl synthase | 7 Isopentenyldiphosphate + Farnesyldiphosphate → 7 PPi + all trans Decaprenyl diphosphate | cytosol | 2.5.1.91 | - | -
rxn04308: di-trans,poly-cis-Decaprenyl-diphosphate:isopentenyl-diphosphate | 7 Isopentenyldiphosphate + trans,trans,cis-Geranylgeranyl diphosphate → 7 PPi + Bactoprenyl diphosphate | cytosol | 2.5.1.31 | - | -
rxn03908: ATP: 4-(Cytidine 5'-diphospho)-2-C-methyl-D-erythritol | ATP + 4--cytidine5-diphospho-2-C-methyl-D-erythritol ⇌ ADP + 2-phospho-4--cytidine5-diphospho-2-C-methyl-D-erythritol | cytosol | 2.7.1.148 | - | -
rxn03958: 1-Deoxy-D-xylulose-5-phosphate isomeroreductase | NADP + 2-C-methyl-D-erythritol4-phosphate ⇌ NADPH + H+ + 1-deoxy-D-xylulose5-phosphate | cytosol | 1.1.1.267 | - | -
rxn14070: (E)-4-hydroxy-3-methylbut-2-en-1-yl-diphosphate:oxidized ferredoxinoxidoreductase (hydrating) | 2-C-methyl-D-erythritol2-4-cyclodiphosphate + 2 Reducedferredoxin ⇌ H2O + 1-Hydroxy-2-methyl-2-butenyl 4-diphosphate + 2 Oxidizedferredoxin | cytosol | 1.17.7.1 | - | -
rxn04113: isopentenyl-diphosphate:NAD(P)+ oxidoreductase | NADPH + H+ + 1-Hydroxy-2-methyl-2-butenyl 4-diphosphate → H2O + NADP + Isopentenyldiphosphate | cytosol | 1.17.1.2 | - | -
rxn08352: 1-hydroxy-2-methyl-2-(E)-butenyl 4-diphosphate reductase (dmpp) | NADH + H+ + 1-Hydroxy-2-methyl-2-butenyl 4-diphosphate → H2O + NAD + DMAPP | cytosol | 1.17.1.2 | - | -